Organism: Duganella dendranthematis AF9R3, genome GCF_012849375.1 (Betaproteobacteria); 6 of 9 orthologous groups of one pathway present.

- FolE, GTP cyclohydrolase I (COG0302; EC 3.5.4.16): HH213_RS09635 (WP_110845758.1, 186 aa), HH213_RS26915 (WP_110850120.1, 234 aa)
- FolB, Dihydroneopterin aldolase (COG1539; EC 4.1.2.25): HH213_RS12710 (WP_110846308.1, 132 aa)
- FolK, 7,8-dihydro-6-hydroxymethylpterin-pyrophosphokinase (COG0801; EC 2.7.6.3): HH213_RS07920 (WP_169111890.1, 179 aa)
- FolP, Dihydropteroate synthase (COG0294; EC 2.5.1.15): HH213_RS22085 (WP_169113656.1, 279 aa)
- FolC, Folylpolyglutamate synthase/Dihydrofolate synthase (COG0285; EC 6.3.2.12;EC 6.3.2.17): HH213_RS03165 (WP_169110707.1, 429 aa)
- FolA, Dihydrofolate reductase (COG0262; EC 1.5.1.3): HH213_RS24570 (WP_169113989.1, 161 aa)
Not found in this genome: FolE2 (COG1469), NIF3 (COG0327), PhoA (COG1785)

Pathway or system: Folate biosynthesis.
